# Protein biosynthesis > aminoacyl-tRNA synthetase activities > arginine-tRNA ligase

Organism: Solanum tuberosum
Source: MapMan bin assignment (PLAZA 5.0)

Genes assigned to this bin (1):
- PGSC0003DMG400000355

Identifier: 17.2.2
Parent bin: Protein biosynthesis > aminoacyl-tRNA synthetase activities
